Clusters of the STRING functional association network
Organism: Sorghum bicolor

Organellar large ribosomal subunit: C5WTX9_SORBI, C5X387_SORBI, C5X419_SORBI, C5XL47_SORBI, C5Z380_SORBI
Starch biosynthesis, and Sucrose synthase: A0A194YLJ2, A0A194YP74, A0A1B6QHW4, A0A1W0VV90, A0A1Z5R3R6, A0A1Z5R3X9, A4ZVI4_SORBI, C5WLV9_SORBI, C5WXJ1_SORBI, C5X8X7_SORBI, C5XR33_SORBI, C5XSC5_SORBI, O48877_SORBI, 131L1.8
Glycogen metabolic process, and Phosphoglucomutase: A0A194YP74, A0A1B6QHW4, C5WXJ1_SORBI, C5X8X7_SORBI, C5XR33_SORBI, C5XSC5_SORBI, O48877_SORBI, 131L1.8
Amylopectin maltohydrolase activity, and Galactose mutarotase, N-terminal barrel: A0A1B6Q5R0, A0A1W0VUE2, C5WRG3_SORBI, C5WYV3_SORBI, C5XSV0_SORBI
Sucrose-phosphatase, C-terminal, and Sucrose synthase: A0A194YPU6, A0A194YQ33, A0A1B6P6F1, C5X0Q9_SORBI, C5XG93_SORBI
Trehalose-phosphatase: A0A194YI45, A0A194YS65, A0A194YSH4, A0A1B6QCD3, A0A1B6QFN6, A0A1W0VRT7, A0A1Z5R4L3, A0A1Z5S8M8, C5WSJ2_SORBI, C5WSM2_SORBI, C5WYJ4_SORBI, C5X2J1_SORBI, C5X2J4_SORBI, C5X673_SORBI, C5XBB3_SORBI, C5XBE8_SORBI, C5XJ13_SORBI, C5XK41_SORBI, C5XUC4_SORBI, C5YBC3_SORBI, C5YGR4_SORBI, C5YKT8_SORBI, C5YKV9_SORBI, C5YLP6_SORBI, C5Z1A2_SORBI
Trehalose-phosphatase: A0A194YI45, A0A194YS65, A0A194YSH4, A0A1B6QCD3, A0A1Z5R4L3, A0A1Z5S8M8, C5WSJ2_SORBI, C5WYJ4_SORBI, C5X2J1_SORBI, C5X2J4_SORBI, C5XBE8_SORBI, C5XJ13_SORBI, C5XK41_SORBI, C5XUC4_SORBI, C5YKT8_SORBI, C5YKV9_SORBI, C5YLP6_SORBI, C5Z1A2_SORBI
Trehalose-phosphatase: A0A194YSH4, A0A1Z5S8M8, C5WSJ2_SORBI, C5X2J1_SORBI, C5X2J4_SORBI, C5XBE8_SORBI, C5XJ13_SORBI, C5XK41_SORBI, C5XUC4_SORBI, C5YKT8_SORBI, C5YLP6_SORBI, C5Z1A2_SORBI
Trehalose-phosphatase: A0A1Z5S8M8, C5WSJ2_SORBI, C5XBE8_SORBI, C5YKT8_SORBI, C5YLP6_SORBI, C5Z1A2_SORBI
Nucleotide-sugar biosynthetic process, and Galactose catabolism: A0A194YLE3, A0A1B6P7F8, A0A1B6PN90, A0A1B6QDQ0, A0A1B6QE21, A0A1B6QHY1, A0A1B6QJH1, A0A1B6QP14, A0A1W0VUQ1, A0A1W0VZS5, A0A1Z5RN81, A0A1Z5S4D9, A0A1Z5S9M3, A0A1Z5SAD2, C5WML3_SORBI, C5WPC1_SORBI, C5WPD7_SORBI, C5WQX4_SORBI, C5WTM9_SORBI, C5WU13_SORBI, C5WZT3_SORBI, C5X4N6_SORBI, C5X9F4_SORBI, C5X9S7_SORBI, C5XAD4_SORBI, C5XBQ6_SORBI, C5XIV5_SORBI, C5XJC7_SORBI, C5XUD2_SORBI, C5Y0Z4_SORBI, C5YI52_SORBI, C5YKH3_SORBI, C5YPM3_SORBI, C5YVW0_SORBI, C5YWV3_SORBI, C5Z3M0_SORBI
Mixed, incl. RmlD substrate binding domain, and UDP-glucuronate metabolic process: A0A194YLE3, A0A1B6P7F8, A0A1B6QDQ0, A0A1B6QE21, A0A1B6QHY1, A0A1B6QJH1, A0A1W0VUQ1, A0A1W0VZS5, A0A1Z5S4D9, C5WPC1_SORBI, C5WPD7_SORBI, C5WQX4_SORBI, C5WTM9_SORBI, C5WZT3_SORBI, C5X9S7_SORBI, C5XAD4_SORBI, C5XBQ6_SORBI, C5XUD2_SORBI, C5Y0Z4_SORBI, C5YKH3_SORBI
UDP-glucuronate metabolic process, and RmlD substrate binding domain: A0A194YLE3, A0A1B6P7F8, A0A1B6QDQ0, A0A1B6QE21, A0A1B6QHY1, A0A1B6QJH1, C5WPC1_SORBI, C5WPD7_SORBI, C5WTM9_SORBI, C5WZT3_SORBI, C5XAD4_SORBI, C5YKH3_SORBI
UDP binding domain, and dTDP-glucose 4,6-dehydratase: A0A1B6P7F8, A0A1B6QHY1, A0A1B6QJH1, C5WPC1_SORBI, C5WPD7_SORBI, C5WTM9_SORBI, C5WZT3_SORBI
UDP-glucuronate 4-epimerase activity, and Polysome binding: A0A1W0VUQ1, A0A1W0VZS5, A0A1Z5S4D9, C5WQX4_SORBI, C5XUD2_SORBI
UDP-D-xylose metabolic process, and Capsule organization: A0A1B6PN90, A0A1B6QP14, A0A1Z5S9M3, A0A1Z5SAD2, C5WML3_SORBI, C5X4N6_SORBI, C5X9F4_SORBI, C5XIV5_SORBI, C5XJC7_SORBI, C5YPM3_SORBI
Capsule organization, and UDP-D-xylose metabolic process: A0A1B6PN90, A0A1B6QP14, A0A1Z5S9M3, C5WML3_SORBI, C5YPM3_SORBI
Nucleotide-sugar biosynthetic process, and ATPase, BadF/BadG/BcrA/BcrD type: A0A1B6PN82, A0A1B6Q259, A0A1B6QAX9, A0A1B6QBL5, A0A1B6QP69, A0A1Z5RBD7, A0A1Z5RPH8, C5WTQ1_SORBI, C5X2X0_SORBI, C5X3W8_SORBI, C5X9H9_SORBI, C5XKG7_SORBI, C5XPS1_SORBI, C5XQ86_SORBI, C5XZV5_SORBI, C5YIJ9_SORBI, C5YMX3_SORBI, C5YQM9_SORBI, C5Z390_SORBI, C5Z3Q6_SORBI, C5Z3Q8_SORBI, C5Z755_SORBI, C5Z757_SORBI
GDP-mannose metabolic process, and GDP-L-fucose synthase activity: A0A1B6QAX9, A0A1B6QP69, A0A1Z5RBD7, A0A1Z5RPH8, C5WTQ1_SORBI, C5X2X0_SORBI, C5XPS1_SORBI, C5XQ86_SORBI, C5Z390_SORBI, C5Z3Q6_SORBI, C5Z3Q8_SORBI, C5Z755_SORBI, C5Z757_SORBI
MobA-like NTP transferase domain, and Phosphomannomutase: A0A1B6QP69, A0A1Z5RBD7, C5WTQ1_SORBI, C5XPS1_SORBI, C5Z390_SORBI
GDP-fucose biosynthesis: A0A1Z5RPH8, C5Z3Q6_SORBI, C5Z3Q8_SORBI, C5Z755_SORBI, C5Z757_SORBI
Amino sugar biosynthetic process: A0A1B6PN82, C5X3W8_SORBI, C5XKG7_SORBI, C5XZV5_SORBI, C5YIJ9_SORBI, C5YQM9_SORBI
Galactose metabolism, and Fucosidase activity: SORBI_K041200, A0A194YHH7, A0A194YHI1, A0A194YP79, A0A194YP96, A0A1B6P9P7, A0A1B6PBR7, A0A1B6PFZ0, A0A1B6PLB6, A0A1B6Q873, A0A1B6Q9Z6, A0A1B6QBH2, A0A1B6QBH8, A0A1B6QF55, A0A1B6QG50, A0A1W0W396, A0A1W0W3H0, A0A1W0W482, A0A1Z5RE48, A0A1Z5RMG1, A0A1Z5SB73, C5WM97_SORBI, C5WM99_SORBI, C5WP07_SORBI, C5WV75_SORBI, C5WW34_SORBI, C5WWU2_SORBI, C5WXC7_SORBI, C5WXC8_SORBI, C5WYL1_SORBI, C5X1V2_SORBI, C5X3D5_SORBI, C5X5H5_SORBI, C5X5L7_SORBI, C5X6A1_SORBI, C5X887_SORBI, C5XD22_SORBI, C5XDA7_SORBI, C5XNF4_SORBI, C5XPL8_SORBI, C5XSQ5_SORBI, C5XVP8_SORBI, C5XZM6_SORBI, C5XZM7_SORBI, C5Y7K3_SORBI, C5Y9T0_SORBI, C5Y9T1_SORBI, C5Y9T2_SORBI, C5Y9T3_SORBI, C5YDX7_SORBI, SORBI_K041100, C5YJB3_SORBI, C5YQN5_SORBI, C5YSZ1_SORBI, C5YXI8_SORBI, C5YZP2_SORBI
Galactose metabolism: SORBI_K041200, A0A194YHH7, A0A194YHI1, A0A194YP96, A0A1B6P9P7, A0A1B6PBR7, A0A1B6PFZ0, A0A1B6Q873, A0A1B6Q9Z6, A0A1B6QBH2, A0A1B6QBH8, A0A1W0W3H0, A0A1W0W482, A0A1Z5RMG1, C5WP07_SORBI, C5WV75_SORBI, C5WW34_SORBI, C5WXC7_SORBI, C5WXC8_SORBI, C5WYL1_SORBI, C5X1V2_SORBI, C5X5H5_SORBI, C5X5L7_SORBI, C5X6A1_SORBI, C5XD22_SORBI, C5XDA7_SORBI, C5XNF4_SORBI, C5XPL8_SORBI, C5XVP8_SORBI, C5XZM6_SORBI, C5XZM7_SORBI, C5Y7K3_SORBI, C5Y9T0_SORBI, C5Y9T1_SORBI, C5Y9T2_SORBI, C5Y9T3_SORBI, C5YDX7_SORBI, SORBI_K041100, C5YJB3_SORBI, C5YQN5_SORBI
Galactose metabolism: SORBI_K041200, A0A194YHH7, A0A194YHI1, A0A1B6P9P7, A0A1B6PFZ0, A0A1B6Q873, A0A1B6QBH2, A0A1B6QBH8, A0A1W0W3H0, A0A1W0W482, A0A1Z5RMG1, C5WP07_SORBI, C5WV75_SORBI, C5WW34_SORBI, C5WXC7_SORBI, C5WXC8_SORBI, C5WYL1_SORBI, C5X1V2_SORBI, C5X5L7_SORBI, C5X6A1_SORBI, C5XDA7_SORBI, C5XNF4_SORBI, C5XPL8_SORBI, C5XVP8_SORBI, C5XZM6_SORBI, C5XZM7_SORBI, C5Y7K3_SORBI, C5Y9T0_SORBI, C5Y9T1_SORBI, C5Y9T2_SORBI, C5Y9T3_SORBI, SORBI_K041100, C5YJB3_SORBI
Galactose metabolism: SORBI_K041200, A0A194YHH7, A0A194YHI1, A0A1B6P9P7, A0A1B6PFZ0, A0A1B6Q873, A0A1B6QBH2, A0A1B6QBH8, A0A1W0W3H0, A0A1W0W482, C5WP07_SORBI, C5WV75_SORBI, C5WW34_SORBI, C5WXC7_SORBI, C5WXC8_SORBI, C5X1V2_SORBI, C5X5L7_SORBI, C5X6A1_SORBI, C5XDA7_SORBI, C5XNF4_SORBI, C5XVP8_SORBI, C5Y7K3_SORBI, C5Y9T0_SORBI, C5Y9T1_SORBI, C5Y9T2_SORBI, C5Y9T3_SORBI, SORBI_K041100, C5YJB3_SORBI
Galactose metabolism: SORBI_K041200, A0A194YHH7, A0A194YHI1, A0A1B6P9P7, A0A1B6PFZ0, A0A1B6Q873, A0A1B6QBH2, A0A1B6QBH8, A0A1W0W3H0, A0A1W0W482, C5WP07_SORBI, C5WV75_SORBI, C5WW34_SORBI, C5WXC7_SORBI, C5WXC8_SORBI, C5X1V2_SORBI, C5X5L7_SORBI, C5X6A1_SORBI, C5XDA7_SORBI, C5XNF4_SORBI, C5Y7K3_SORBI, SORBI_K041100, C5YJB3_SORBI
Alpha-galactosidase activity, and Carbohydrate storage: SORBI_K041200, A0A1B6P9P7, A0A1B6Q873, A0A1B6QBH2, A0A1B6QBH8, A0A1W0W3H0, A0A1W0W482, C5WP07_SORBI, C5WV75_SORBI, C5WW34_SORBI, C5WXC7_SORBI, C5WXC8_SORBI, C5X5L7_SORBI, C5XDA7_SORBI, C5XNF4_SORBI, C5Y7K3_SORBI, SORBI_K041100
Alpha-galactosidase activity, and Carbohydrate storage: SORBI_K041200, A0A1B6QBH8, A0A1W0W482, C5WW34_SORBI, C5WXC7_SORBI, C5WXC8_SORBI, C5XDA7_SORBI, C5XNF4_SORBI, C5Y7K3_SORBI, SORBI_K041100
Alpha galactosidase A C-terminal beta sandwich domain, and Raffinose catabolic process: SORBI_K041200, A0A1B6QBH8, C5WW34_SORBI, C5WXC8_SORBI, C5Y7K3_SORBI
Glycoside hydrolase, family 27, and Glycosyl hydrolases family 2: A0A1B6P9P7, A0A1B6Q873, A0A1B6QBH2, A0A1W0W3H0, C5X5L7_SORBI
Inositol 3-alpha-galactosyltransferase activity, and Galactinol-sucrose galactosyltransferase activity: A0A194YHH7, A0A194YHI1, A0A1B6PFZ0, C5X1V2_SORBI, C5X6A1_SORBI, C5YJB3_SORBI
Fucosidase activity, and Arabinose metabolic process: A0A194YP96, A0A1B6PBR7, A0A1B6Q9Z6, C5X5H5_SORBI, C5YQN5_SORBI
Mixed, incl. D-xylose metabolic process, and Lactose permease-like: A0A194YP79, A0A1B6PLB6, A0A1B6QF55, A0A1B6QG50, A0A1W0W396, A0A1Z5RE48, A0A1Z5SB73, C5WM97_SORBI, C5WM99_SORBI, C5WWU2_SORBI, C5X3D5_SORBI, C5X887_SORBI, C5XSQ5_SORBI, C5YSZ1_SORBI, C5YXI8_SORBI, C5YZP2_SORBI
Mixed, incl. D-xylose metabolic process, and Lactose permease-like: A0A194YP79, A0A1B6PLB6, A0A1B6QF55, A0A1B6QG50, A0A1Z5SB73, C5WM97_SORBI, C5WM99_SORBI, C5WWU2_SORBI, C5X3D5_SORBI, C5YSZ1_SORBI, C5YXI8_SORBI
D-xylulose kinase, and Lactose permease-like: A0A1B6QF55, A0A1B6QG50, C5WWU2_SORBI, C5X3D5_SORBI, C5YSZ1_SORBI, C5YXI8_SORBI
GPI anchor metabolic process, and Oligosaccharide-lipid intermediate biosynthetic process: SORBI_K031600, A0A194YSK6, A0A1B6P9I4, A0A1B6PBP9, A0A1B6PD10, A0A1B6PEP7, A0A1B6PP60, A0A1B6Q160, A0A1B6Q2N8, A0A1B6Q5H6, A0A1B6QBE9, A0A1B6QH53, A0A1B6QM66, A0A1B6QMY4, A0A1B6QNF3, A0A1B6QQ44, A0A1W0VTC7, A0A1Z5R136, A0A1Z5RCV7, A0A1Z5RDA3, A0A1Z5RLF9, A0A1Z5RMH4, A0A1Z5RND1, A0A1Z5RPZ0, A0A1Z5S943, A0A1Z5SAJ7, C5WM05_SORBI, C5WTD4_SORBI, C5WUY2_SORBI, C5WZ55_SORBI, C5WZY2_SORBI, C5X0I9_SORBI, C5X0Z3_SORBI, C5X3H6_SORBI, C5X4S4_SORBI, C5X5U0_SORBI, C5XFI1_SORBI, C5XKM4_SORBI, C5XL51_SORBI, C5XMV5_SORBI, C5XNF2_SORBI, C5XNI8_SORBI, C5XRD9_SORBI, C5XUM1_SORBI, C5XVS4_SORBI, C5XXS6_SORBI, C5Y0U1_SORBI, C5Y0U4_SORBI, C5YAA7_SORBI, C5YAJ7_SORBI, C5YAR1_SORBI, C5YD38_SORBI, C5YEY8_SORBI, C5YG95_SORBI, C5YQR7_SORBI, C5YQS9_SORBI, C5YR06_SORBI, C5YU88_SORBI, C5YVG6_SORBI, C5Z701_SORBI
Glycosylphosphatidylinositol (GPI)-anchor biosynthesis: A0A194YSK6, A0A1B6P9I4, A0A1B6PEP7, A0A1B6PP60, A0A1B6Q160, A0A1B6Q2N8, A0A1B6Q5H6, A0A1B6QBE9, A0A1B6QM66, A0A1B6QMY4, A0A1Z5R136, A0A1Z5RCV7, A0A1Z5RDA3, A0A1Z5RLF9, A0A1Z5RPZ0, C5WZY2_SORBI, C5X0I9_SORBI, C5X3H6_SORBI, C5X5U0_SORBI, C5XFI1_SORBI, C5XMV5_SORBI, C5XNI8_SORBI, C5XVS4_SORBI, C5XXS6_SORBI, C5Y0U1_SORBI, C5YAJ7_SORBI, C5YAR1_SORBI, C5YR06_SORBI, C5YVG6_SORBI
Synthesis of glycosylphosphatidylinositol (GPI): A0A194YSK6, A0A1B6P9I4, A0A1B6PEP7, A0A1B6PP60, A0A1B6QM66, A0A1B6QMY4, A0A1Z5R136, A0A1Z5RCV7, A0A1Z5RPZ0, C5X0I9_SORBI, C5X3H6_SORBI, C5X5U0_SORBI, C5XMV5_SORBI, C5XNI8_SORBI, C5XVS4_SORBI, C5XXS6_SORBI, C5YAJ7_SORBI, C5YAR1_SORBI, C5YR06_SORBI, C5YVG6_SORBI
Synthesis of glycosylphosphatidylinositol (GPI): A0A1B6PEP7, A0A1B6PP60, A0A1B6QM66, A0A1B6QMY4, A0A1Z5R136, A0A1Z5RCV7, C5X0I9_SORBI, C5X3H6_SORBI, C5XNI8_SORBI, C5XXS6_SORBI, C5YAJ7_SORBI, C5YAR1_SORBI, C5YVG6_SORBI
Mixed, incl. Phosphatidylinositol N-acetylglucosaminyltransferase activity, and GPI-GlcNAc transferase complex, PIG-H component: A0A1B6QM66, C5X3H6_SORBI, C5XNI8_SORBI, C5XXS6_SORBI, C5YAJ7_SORBI, C5YVG6_SORBI
